LPS lipid A biosynthesis in Thiohalocapsa marina

Class: Bacterial outer membrane biogenesis. Proteins placed by automatic annotation (unreviewed entries).

Member: UDP-N-acetylglucosamine diphosphorylase (EC 2.7.7.23); glucosamine-1-phosphate N-acetyltransferase (EC 2.3.1.157). Genes: glmU (F2Q65_06195, A0A5M8FME9)
  N-acetyl-alpha-D-glucosamine 1-phosphate + UTP + H(+) = UDP-N-acetyl-alpha-D-glucosamine + diphosphate [RHEA:13509]
  alpha-D-glucosamine 1-phosphate + acetyl-CoA = N-acetyl-alpha-D-glucosamine 1-phosphate + CoA + H(+) [RHEA:13725]
Member: UDP-3-O-(3-hydroxymyristoyl)glucosamine N-acyltransferase (EC 2.3.1.191). Genes: lpxD (F2Q65_10855, A0A5M8FM64)
  a UDP-3-O-[(3R)-3-hydroxyacyl]-alpha-D-glucosamine + a (3R)-hydroxyacyl-[ACP] = a UDP-2-N,3-O-bis[(3R)-3-hydroxyacyl]-alpha-D-glucosamine + holo-[ACP] + H(+) [RHEA:53836]
Member: lipid-A-disaccharide synthase (EC 2.4.1.182). Genes: lpxB (F2Q65_10870, A0A5M8FIP3)
  a lipid X + a UDP-2-N,3-O-bis[(3R)-3-hydroxyacyl]-alpha-D-glucosamine = a lipid A disaccharide + UDP + H(+) [RHEA:67828]
